Seed development

Organism: Leersia perrieri
Source: Plant Reactome R-LPE-9623902; GO: seed development (GO:0048316)

Inferred computationally, by protein orthology, from the curated rice pathway; names of forms and residue numbers follow that pathway's proteins.

Part of: Reproductive structure development
Contains the pathways:
- Regulatory network of nutrient accumulation
- Regulation of seed size

Members (sub-pathways included) (113): LPERR01G05440, LPERR01G06210, LPERR01G06340, LPERR01G06560, LPERR01G09270, LPERR01G20100, LPERR01G20380, LPERR01G20810, LPERR01G22260, LPERR01G23350, LPERR01G25000, LPERR01G26810, LPERR01G29530, LPERR01G37140, LPERR02G01340, LPERR02G06750, LPERR02G07920, LPERR02G08140, LPERR02G15110, LPERR02G16580, LPERR02G17740, LPERR02G25270, LPERR02G26360, LPERR02G26450, LPERR02G30810, LPERR02G31980, LPERR03G02420, LPERR03G04420, LPERR03G05760, LPERR03G10180, LPERR03G13960, LPERR03G22160, LPERR03G26210, LPERR03G26400, LPERR03G27480, LPERR03G27770, LPERR03G30650, LPERR03G32150, LPERR04G01450, LPERR04G07640, LPERR04G11840, LPERR04G21480, LPERR04G22650, LPERR04G23850, LPERR04G24160, LPERR04G24670, LPERR04G26090, LPERR05G02360, LPERR05G02800, LPERR05G03210, LPERR05G07400, LPERR05G09060, LPERR05G12200, LPERR05G18660, LPERR05G19160, LPERR05G19650, LPERR05G21420, LPERR05G22500, LPERR05G22710, LPERR06G00260, LPERR06G01410, LPERR06G01810, LPERR06G01820, LPERR06G03680, LPERR06G05720, LPERR06G07610, LPERR06G07720, LPERR06G12560, LPERR06G14850, LPERR06G15840, LPERR06G20540, LPERR06G21020, LPERR06G22260, LPERR06G23440, LPERR07G02450, LPERR07G07430, LPERR07G10800, LPERR07G14050, LPERR07G17270, LPERR08G00960, LPERR08G03280, LPERR08G03690, LPERR08G04950, LPERR08G05100, LPERR08G09730, LPERR08G12740, LPERR08G15200, LPERR08G16940, LPERR08G17590, LPERR08G18310, LPERR09G02730, LPERR09G03150, LPERR10G03360, LPERR10G06940, LPERR10G07960, LPERR10G09680, LPERR10G09970, LPERR10G11560, LPERR10G13290, LPERR10G15080, LPERR11G01920, LPERR11G06320, LPERR11G11710, LPERR11G11950, LPERR11G13000, LPERR11G15810, LPERR12G01080, LPERR12G02050, LPERR12G09930, LPERR12G11760, LPERR12G15470, LPERR12G16010, LPERR12G16510